Organism: Arabidopsis thaliana
Source: MapMan bin assignment (MapMan store resource 532)

Genes assigned to this bin (4):
CYP710A4, CYP710A3, CYP710A2, CYP710A1

MapMan bin: Lipid metabolism > phytosterol metabolism > plant sterol pathway > sterol C-22 desaturase
Identifier: 5.5.1.9
Parent bin: Lipid metabolism > phytosterol metabolism > plant sterol pathway
